L-arabinan degradation in Streptomyces sporangiiformans

Class: Glycan metabolism. Proteins placed by automatic annotation (unreviewed entries).

Other members. Genes: FGD71_046645 (A0A505CZX3), FGD71_046695 (A0A505DCQ3)
